# ST20
Organism: Homo sapiens
Evidence: text mining, prediction, high-throughput screens or automatic expansion of pathway diagrams; not curated as such by hand
Identifier: Q9HBF5
Protein name: Suppressor of tumorigenicity 20 protein

Text-mined or predicted regulation:
Transcription factors without a cited paper, each regulates transcription of ST20: FOS [PAZAR, DoRothEA confidence D]; SETDB1 [ENCODE-proximal, ReMap, DoRothEA confidence D]; SOX9, ZBTB11 [ReMap, DoRothEA confidence D]; TRIM28 [ENCODE-proximal]